EMBL GEMs Pasteurella multocida ATCC 43137: Transport, Outer Membrane Porin (part 2 of 2)
Organism: Pasteurella multocida ATCC 43137
198 reactions and 8 genes.
The model file names no subsystems; reactions are grouped by the subsystem or pathway that their identifiers have in BiGG, VMH, KEGG or MetaCyc, so a group may be only a fragment of its pathway.

98. Glycine betaine transport via diffusion (extracellular to periplasm) (GLYBtex)
   Glycine betaine [extracellular space] <=> Glycine betaine [periplasm]
   Genes: WP_014325885.1 or WP_014326129.1 or WP_025248445.1

99. Glycerol-2-phosphate transport via diffusion (extracellular to periplasm) (GLYC2Ptex)
   Glycerol 2-phosphate [extracellular space] <=> Glycerol 2-phosphate [periplasm]
   Genes: WP_014325885.1 or WP_014326129.1 or WP_025248445.1

100. Glycerol-3-phosphate transport via diffusion (extracellular to periplasm) (GLYC3Ptex)
   Glycerol 3-phosphate [extracellular space] <=> Glycerol 3-phosphate [periplasm]
   Genes: WP_014325885.1 or WP_014326129.1 or WP_025248445.1

101. Glycolate transport via diffusion (extracellular to periplasm) (GLYCLTtex)
   Glycolate [extracellular space] <=> Glycolate [periplasm]
   Genes: WP_014325885.1 or WP_014326129.1 or WP_025248445.1

102. Glycerol transport via diffusion (extracellular to periplasm) (GLYCtex)
   Glycerol [extracellular space] <=> Glycerol [periplasm]
   Genes: WP_014325885.1 or WP_014326129.1 or WP_025248445.1

103. Glycine transport via diffusion (extracellular to periplasm) (GLYtex)
   Glycine [extracellular space] <=> Glycine [periplasm]
   Genes: WP_014325885.1 or WP_014326129.1 or WP_025248445.1

104. GMP transport via diffusion (extracellular to periplasm) (GMPtex)
   GMP [extracellular space] <=> GMP [periplasm]
   Genes: WP_014325885.1 or WP_014326129.1 or WP_025248445.1

105. Guanosine transport via diffusion (extracellular to periplasm) (GSNtex)
   Guanosine [extracellular space] <=> Guanosine [periplasm]
   Genes: WP_014325885.1 or WP_014326129.1 or WP_025248445.1

106. Glutathione transport via diffusion (extracellular to periplasm) (GTHRDtex)
   Reduced glutathione [extracellular space] <=> Reduced glutathione [periplasm]
   Genes: WP_014325885.1 or WP_014326129.1 or WP_025248445.1

107. Hydrogen peroxide transport via diffusion (external) (H2O2tex)
   Hydrogen peroxide [extracellular space] <=> Hydrogen peroxide [periplasm]
   Genes: WP_014325885.1 or WP_014326129.1 or WP_025248445.1

108. H2O transport via diffusion (extracellular to periplasm) (H2Otex)
   H2O [extracellular space] <=> H2O [periplasm]
   Genes: A6J57_RS10190 [WP_005726415_1] or WP_014325885.1 or WP_014326129.1 or WP_025248445.1 or WP_025248477.1 (can also be spontaneous)

109. H2s transport via diffusion (extracellular to periplasm) (H2Stex)
   Hydrogen sulfide [extracellular space] <=> Hydrogen sulfide [periplasm]
   Genes: WP_014325885.1 or WP_014326129.1 or WP_025248445.1

110. Hydrogen transport via diffusion (extracellular to periplasm) (H2tex)
   H2 [extracellular space] <=> H2 [periplasm]
   Genes: WP_014325885.1 or WP_014326129.1 or WP_025248445.1

111. 3-hydroxycinnamic acid transport via diffusion (extracellular to periplasm) (HCINNMtex)
   3-hydroxycinnamic acid [extracellular space] <=> 3-hydroxycinnamic acid [periplasm]
   Genes: WP_014325885.1 or WP_014326129.1 or WP_025248445.1

112. Mercury (Hg+2) transport via diffusion (extracellular to periplasm) (HG2tex)
   Hg2+ [extracellular space] <=> Hg2+ [periplasm]
   Genes: WP_014325885.1 or WP_014326129.1 or WP_025248445.1

113. L-histidine transport via diffusion (extracellular to periplasm) (HIStex)
   L-Histidine [extracellular space] <=> L-Histidine [periplasm]
   Genes: WP_014325885.1 or WP_014326129.1 or WP_025248445.1

114. Proton transport via diffusion (extracellular to periplasm) (Htex)
   H+ [extracellular space] <=> H+ [periplasm]
   Genes: WP_014325885.1 or WP_014326129.1 or WP_025248445.1

115. Hexanoate transport via diffusion (extracellular to periplasm) (HXAtex)
   Hexanoate (n-C6:0) [extracellular space] <=> Hexanoate (n-C6:0) [periplasm]
   Genes: WP_014325885.1 or WP_014326129.1 or WP_025248445.1

116. Hypoxanthine transport via diffusion (extracellular to periplasm) (HYXNtex)
   Hypoxanthine [extracellular space] <=> Hypoxanthine [periplasm]
   Genes: WP_014325885.1 or WP_014326129.1 or WP_025248445.1

117. Citrate transport via diffusion extracellular to periplasm (ICITtex)
   Isocitrate [extracellular space] <=> Isocitrate [periplasm]
   Genes: WP_014325885.1 or WP_014326129.1 or WP_016504471.1 or WP_025248445.1

118. L-isoleucine transport via diffusion (extracellular to periplasm) (ILEtex)
   L-Isoleucine [extracellular space] <=> L-Isoleucine [periplasm]
   Genes: WP_014325885.1 or WP_014326129.1 or WP_025248445.1

119. IMP transport via diffusion (extracellular to periplasm) (IMPtex)
   IMP [extracellular space] <=> IMP [periplasm]
   Genes: WP_014325885.1 or WP_014326129.1 or WP_025248445.1

120. Indole transport via diffusion (extracellular to periplasm) (INDOLEtex)
   Indole [extracellular space] <=> Indole [periplasm]
   Genes: WP_014325885.1 or WP_014326129.1 or WP_025248445.1

121. Inositol transport via diffusion (extracellular to periplasm) (INSTtex)
   Myo-Inositol [extracellular space] <=> Myo-Inositol [periplasm]
   Genes: WP_014325885.1 or WP_014326129.1 or WP_025248445.1

122. Potassium transport via diffusion (extracellular to periplasm) (Ktex)
   Potassium [extracellular space] <=> Potassium [periplasm]
   Genes: WP_014325885.1 or WP_014326129.1 or WP_025248445.1

123. L-alanyl-L-glutamate transport via diffusion (extracellular to periplasm) (LALALGLUtex)
   L-alanine-L-glutamate [extracellular space] <=> L-alanine-L-glutamate [periplasm]
   Genes: WP_014325885.1 or WP_014326129.1 or WP_025248445.1

124. Lactose transport via diffusion (extracellular to periplasm) (LCTStex)
   Lactose [extracellular space] <=> Lactose [periplasm]
   Genes: WP_014325885.1 or WP_014326129.1 or WP_025248445.1

125. L-leucine transport via diffusion (extracellular to periplasm) (LEUtex)
   L-Leucine [extracellular space] <=> L-Leucine [periplasm]
   Genes: WP_014325885.1 or WP_014326129.1 or WP_025248445.1

126. L-lysine transport via diffusion (extracellular to periplasm) (LYStex)
   L-Lysine [extracellular space] <=> L-Lysine [periplasm]
   Genes: WP_014325885.1 or WP_014326129.1 or WP_025248445.1

127. Malate transport via diffusion (extracellular to periplasm) (MALtex)
   L-Malate [extracellular space] <=> L-Malate [periplasm]
   Genes: WP_014325885.1 or WP_014326129.1 or WP_025248445.1

128. Mannose 6-phosphate transport via diffusion (extracellular to periplasm) (MAN6Ptex)
   D-Mannose 6-phosphate [extracellular space] <=> D-Mannose 6-phosphate [periplasm]
   Genes: WP_014325885.1 or WP_014326129.1 or WP_025248445.1

129. D-mannose transport via diffusion (extracellular to periplasm) (MANtex)
   D-Mannose [extracellular space] <=> D-Mannose [periplasm]
   Genes: WP_014325885.1 or WP_014326129.1 or WP_025248445.1

130. Melibiose transport via diffusion (extracellular to periplasm) (MELIBtex)
   Melibiose [extracellular space] <=> Melibiose [periplasm]
   Genes: WP_014325885.1 or WP_014326129.1 or WP_025248445.1

131. Methanol transport via diffusion (extracellular to periplasm) (MEOHtex)
   Methanol [extracellular space] <=> Methanol [periplasm]
   Genes: WP_014325885.1 or WP_014326129.1 or WP_025248445.1

132. L-methionine transport via diffusion (extracellular to periplasm) (METtex)
   L-Methionine [extracellular space] <=> L-Methionine [periplasm]
   Genes: WP_014325885.1 or WP_014326129.1 or WP_025248445.1

133. Magnesium (Mg+2) transport via diffusion (extracellular to periplasm) (MG2tex)
   Magnesium [extracellular space] <=> Magnesium [periplasm]
   Genes: WP_014325885.1 or WP_014326129.1 or WP_025248445.1

134. Mannitol transport via diffusion (extracellular to periplasm) (MNLtex)
   D-Mannitol [extracellular space] <=> D-Mannitol [periplasm]
   Genes: WP_014325885.1 or WP_014326129.1 or WP_025248445.1

135. Manganese (Mn+2) transport via diffusion (extracellular to periplasm) (MNtex)
   Mn2+ [extracellular space] <=> Mn2+ [periplasm]
   Genes: WP_014325885.1 or WP_014326129.1 or WP_025248445.1

136. Molybdate transport via diffusion (extracellular to periplasm) (MOBDtex)
   Molybdate [extracellular space] <=> Molybdate [periplasm]
   Genes: WP_014325885.1 or WP_014326129.1 or WP_025248445.1

137. Nitrious oxide transport via diffusion (extracellular to periplasm) (N2Otex)
   Nitrous oxide [extracellular space] <=> Nitrous oxide [periplasm]
   Genes: WP_014325885.1 or WP_014326129.1 or WP_025248445.1

138. Nicotinic acid transport via diffusion (extracellular to periplasm) (NACtex)
   Nicotinate [extracellular space] <=> Nicotinate [periplasm]
   Genes: WP_014325885.1 or WP_014326129.1 or WP_025248445.1

139. Sodium transport via diffusion (extracellular to periplasm) (NAtex)
   Sodium [extracellular space] <=> Sodium [periplasm]
   Genes: WP_014325885.1 or WP_014326129.1 or WP_025248445.1

140. Ammonia transport via diffusion (extracellular to periplasm) (NH4tex)
   Ammonium [extracellular space] <=> Ammonium [periplasm]
   Genes: WP_014325885.1 or WP_014326129.1 or WP_025248445.1 (can also be spontaneous)

141. Nickel transport via diffusion (extracellular to periplasm) (NI2tex)
   Nickel [extracellular space] <=> Nickel [periplasm]
   Genes: WP_014325885.1 or WP_014326129.1 or WP_025248445.1

142. NMN transport via diffusion (extracellular to periplasm) (NMNtex)
   NMN [extracellular space] <=> NMN [periplasm]
   Genes: WP_014325885.1 or WP_014326129.1 or WP_025248445.1

143. Nitrite transport via diffusion (extracellular to periplasm) (NO2tex)
   Nitrite [extracellular space] <=> Nitrite [periplasm]
   Genes: WP_014325885.1 or WP_014326129.1 or WP_025248445.1

144. Nitrate transport via diffusion (extracellular to periplasm) (NO3tex)
   Nitrate [extracellular space] <=> Nitrate [periplasm]
   Genes: WP_014325885.1 or WP_014326129.1 or WP_025248445.1

145. Nitric oxide transport via diffusion (extracellular to periplasm) (NOtex)
   Nitric oxide [extracellular space] <=> Nitric oxide [periplasm]
   Genes: WP_014325885.1 or WP_014326129.1 or WP_025248445.1

146. Oxygen transport via diffusion (extracellular to periplasm) (O2tex)
   O2 [extracellular space] <=> O2 [periplasm]
   Genes: WP_014325885.1 or WP_014326129.1 or WP_025248445.1

147. Oxaloacetate transport via diffusion extracellular to periplasm (OAAtex), EC 5.3.2.2
   Oxaloacetate [extracellular space] <=> Oxaloacetate [periplasm]
   Genes: WP_014325885.1 or WP_014326129.1 or WP_016504471.1 or WP_025248445.1

148. Octanoate transport via diffusion (extracellular to periplasm) (OCTAtex)
   Octanoate (n-C8:0) [extracellular space] <=> Octanoate (n-C8:0) [periplasm]
   Genes: WP_014325885.1 or WP_014326129.1 or WP_025248445.1

149. Ornithine transport via diffusion (extracellular to periplasm) (ORNtex)
   Ornithine [extracellular space] <=> Ornithine [periplasm]
   Genes: WP_014325885.1 or WP_014326129.1 or WP_025248445.1

150. Phenethylacetaldehyde transport via diffusion (extracellular to periplasm) (PACALDtex)
   Phenylacetaldehyde [extracellular space] <=> Phenylacetaldehyde [periplasm]
   Genes: WP_014325885.1 or WP_014326129.1 or WP_025248445.1

151. Phosphate transport via diffusion (extracellular to periplasm) (PItex)
   Phosphate [extracellular space] <=> Phosphate [periplasm]
   Genes: WP_014325885.1 or WP_014326129.1 or WP_025248445.1

152. Pantothenate transport via diffusion (extracellular to periplasm) (PNTOtex)
   (R)-Pantothenate [extracellular space] <=> (R)-Pantothenate [periplasm]
   Genes: WP_014325885.1 or WP_014326129.1 or WP_025248445.1

153. Propanal transport via diffusion (extracellular to periplasm) (PPALtex)
   Propanal [extracellular space] <=> Propanal [periplasm]
   Genes: WP_014325885.1 or WP_014326129.1 or WP_025248445.1

154. Propionate transport via diffusion (PPAtex)
   Propionate (n-C3:0) [extracellular space] <=> Propionate (n-C3:0) [periplasm]
   Genes: WP_014325885.1 or WP_014326129.1 or WP_025248445.1

155. 3-phenylpropionate transport via diffusion (extracellular to periplasm) (PPPNtex)
   Phenylpropanoate [extracellular space] <=> Phenylpropanoate [periplasm]
   Genes: WP_014325885.1 or WP_014326129.1 or WP_025248445.1

156. L-Prolinylglycine transport via diffusion (extracellular to periplasm) (PROGLYtex)
   L-Prolinylglycine [extracellular space] <=> L-Prolinylglycine [periplasm]
   Genes: WP_014325885.1 or WP_014326129.1 or WP_025248445.1

157. L-proline transport via diffusion (extracellular to periplasm) (PROtex)
   L-Proline [extracellular space] <=> L-Proline [periplasm]
   Genes: WP_014325885.1 or WP_014326129.1 or WP_025248445.1

158. Putrescine transport via diffusion (extracellular to periplasm) (PTRCtex)
   Putrescine [extracellular space] <=> Putrescine [periplasm]
   Genes: WP_014325885.1 or WP_014326129.1 or WP_025248445.1

159. Pyridoxal transport via diffusion (extracellular) (PYDXtex)
   Pyridoxal [extracellular space] <=> Pyridoxal [periplasm]
   Genes: WP_014325885.1 or WP_014326129.1 or WP_025248445.1

160. Pyruvate transport via diffusion (extracellular to periplasm) (PYRtex)
   Pyruvate [extracellular space] <=> Pyruvate [periplasm]
   Genes: WP_014325885.1 or WP_014326129.1 or WP_025248445.1

161. Quinate transport via diffusion (extracellular to periplasm) (QUIN2tex)
   Quinate [extracellular space] <=> Quinate [periplasm]
   Genes: WP_014325885.1 or WP_014326129.1 or WP_025248445.1

162. Raffinose transport transport via diffusion extracellular to periplasm (RAFFtex)
   Raffinose [extracellular space] <=> Raffinose [periplasm]
   Genes: WP_005754062.1 or WP_014325885.1 or WP_014326129.1 or WP_016504471.1 or WP_025248445.1

163. Ribose transport via diffusion (extracellular to periplasm) (RIBtex)
   D-Ribose [extracellular space] <=> D-Ribose [periplasm]
   Genes: WP_014325885.1 or WP_014326129.1 or WP_025248445.1

164. Salmochelin SX via diffusion extracellular to periplasm (SALCHSXtex)
   Salmochelin-SX [extracellular space] <=> Salmochelin-SX [periplasm]
   Genes: WP_014325885.1 or WP_014326129.1 or WP_016504471.1 or WP_025248445.1

165. D-sorbitol transport via diffusion (extracellular to periplasm) (SBTtex)
   D-Sorbitol [extracellular space] <=> D-Sorbitol [periplasm]
   Genes: WP_014325885.1 or WP_014326129.1 or WP_025248445.1

166. L-serine transport via diffusion (extracellular to periplasm) (SERtex)
   L-Serine [extracellular space] <=> L-Serine [periplasm]
   Genes: WP_014325885.1 or WP_014326129.1 or WP_025248445.1

167. Sulfite transport via diffusion (extracellular to periplasm) (SO3tex)
   Sulfite [extracellular space] <=> Sulfite [periplasm]
   Genes: WP_014325885.1 or WP_014326129.1 or WP_025248445.1

168. Sulfate transport via diffusion (extracellular to periplasm) (SO4tex)
   Sulfate [extracellular space] <=> Sulfate [periplasm]
   Genes: WP_014325885.1 or WP_014326129.1 or WP_025248445.1

169. Spermidine transport via diffusion (extracellular to periplasm) (SPMDtex)
   Spermidine [extracellular space] <=> Spermidine [periplasm]
   Genes: WP_014325885.1 or WP_014326129.1 or WP_025248445.1

170. Succinate transport via diffusion (extracellular to periplasm) (SUCCtex)
   Succinate [extracellular space] <=> Succinate [periplasm]
   Genes: WP_014325885.1 or WP_014326129.1 or WP_025248445.1

171. Sucrose transport transport via diffusion (extracellular to periplasm) (SUCRtex)
   Sucrose [extracellular space] <=> Sucrose [periplasm]
   Genes: WP_014325885.1 or WP_014326129.1 or WP_025248445.1

172. Sucrose transport via permease (SUCtpp)
   Sucrose [periplasm] => Sucrose [cytosol]
   Genes: A6J57_RS08505 [WP_005722603_1]

173. D-tartrate transport via diffusion (extracellular to periplasm) (TARTRDtex)
   D-tartrate [extracellular space] <=> D-tartrate [periplasm]
   Genes: WP_014325885.1 or WP_014326129.1 or WP_025248445.1

174. Tetrathionate transport via diffusion extracellular to periplasm (TETtex)
   Tetrathionate [extracellular space] <=> Tetrathionate [periplasm]
   Genes: WP_014325885.1 or WP_014326129.1 or WP_016504471.1 or WP_025248445.1

175. Thymidine transport via diffusion (extracellular to periplasm) (THMDtex)
   Thymidine [extracellular space] <=> Thymidine [periplasm]
   Genes: WP_014325885.1 or WP_014326129.1 or WP_025248445.1

176. Thiamine transport via diffusion (extracellular to periplasm) (THMtex)
   Thiamin [extracellular space] <=> Thiamin [periplasm]
   Genes: WP_014325885.1 or WP_014326129.1 or WP_025248445.1

177. L-threonine transport via diffusion (extracellular to periplasm) (THRtex)
   L-Threonine [extracellular space] <=> L-Threonine [periplasm]
   Genes: WP_014325885.1 or WP_014326129.1 or WP_025248445.1

178. Trimethylamine N-oxide transport via diffusion (extracellular to periplasm) (TMAOtex)
   Trimethylamine N-oxide [extracellular space] <=> Trimethylamine N-oxide [periplasm]
   Genes: WP_014325885.1 or WP_014326129.1 or WP_025248445.1

179. Trimethylamine transport via diffusion (extracellular to periplasm) (TMAtex)
   Trimethylamine [extracellular space] <=> Trimethylamine [periplasm]
   Genes: WP_014325885.1 or WP_014326129.1 or WP_025248445.1

180. Trehalose transport via diffusion (extracellular to periplasm) (TREtex)
   Trehalose [extracellular space] <=> Trehalose [periplasm]
   Genes: WP_014325885.1 or WP_014326129.1 or WP_025248445.1

181. L-tryptophan transport via diffusion (extracellular to periplasm) (TRPtex)
   L-Tryptophan [extracellular space] <=> L-Tryptophan [periplasm]
   Genes: WP_014325885.1 or WP_014326129.1 or WP_025248445.1

182. Thiosulfate transport via diffusion (extracellular to periplasm) (TSULtex)
   Thiosulfate [extracellular space] <=> Thiosulfate [periplasm]
   Genes: WP_014325885.1 or WP_014326129.1 or WP_025248445.1

183. Tyramine transport via diffusion (extracellular to periplasm) (TYMtex)
   Tyramine [extracellular space] <=> Tyramine [periplasm]
   Genes: WP_014325885.1 or WP_014326129.1 or WP_025248445.1

184. L-tyrosine transport via diffusion (extracellular to periplasm) (TYRtex)
   L-Tyrosine [extracellular space] <=> L-Tyrosine [periplasm]
   Genes: WP_014325885.1 or WP_014326129.1 or WP_025248445.1

185. UDP-N-acetyl-D-glucosamine transport via diffusion (extracellular to periplasm) (UACGAMtex)
   UDP-N-acetyl-D-glucosamine [extracellular space] <=> UDP-N-acetyl-D-glucosamine [periplasm]
   Genes: WP_014325885.1 or WP_014326129.1 or WP_025248445.1

186. UDP-N-acetyl-D-galactosamine transport via diffusion (extracellular to periplasm) (UDPACGALtex)
   UDP-N-acetyl-D-galactosamine [extracellular space] <=> UDP-N-acetyl-D-galactosamine [periplasm]
   Genes: WP_014325885.1 or WP_014326129.1 or WP_025248445.1

187. UDPgalactose transport via diffusion (extracellular to periplasm) (UDPGALtex)
   UDPgalactose [extracellular space] <=> UDPgalactose [periplasm]
   Genes: WP_014325885.1 or WP_014326129.1 or WP_025248445.1

188. UDP-D-glucuronate transport via diffusion (extracellular to periplasm) (UDPGLCURtex)
   UDP-D-glucuronate [extracellular space] <=> UDP-D-glucuronate [periplasm]
   Genes: WP_014325885.1 or WP_014326129.1 or WP_025248445.1

189. UDPglucose transport via diffusion (extracellular to periplasm) (UDPGtex)
   UDPglucose [extracellular space] <=> UDPglucose [periplasm]
   Genes: WP_014325885.1 or WP_014326129.1 or WP_025248445.1

190. UMP transport via diffusion (extracellular to periplasm) (UMPtex)
   UMP [extracellular space] <=> UMP [periplasm]
   Genes: WP_014325885.1 or WP_014326129.1 or WP_025248445.1

191. Urea transport via diffusion (extracellular to periplasm) (UREAtex)
   Urea [extracellular space] <=> Urea [periplasm]
   Genes: WP_014325885.1 or WP_014326129.1 or WP_025248445.1

192. L-valine transport via diffusion (extracellular to periplasm) (VALtex)
   L-Valine [extracellular space] <=> L-Valine [periplasm]
   Genes: WP_014325885.1 or WP_014326129.1 or WP_025248445.1

193. Xanthine transport via diffusion (extracellular to periplasm) (XANtex)
   Xanthine [extracellular space] <=> Xanthine [periplasm]
   Genes: WP_014325885.1 or WP_014326129.1 or WP_025248445.1

194. XMP transport via diffusion (extracellular to periplasm) (XMPtex)
   Xanthosine 5'-phosphate [extracellular space] <=> Xanthosine 5'-phosphate [periplasm]
   Genes: WP_014325885.1 or WP_014326129.1 or WP_025248445.1

195. Xanthosine transport via diffusion (extracellular to periplasm) (XTSNtex)
   Xanthosine [extracellular space] <=> Xanthosine [periplasm]
   Genes: WP_014325885.1 or WP_014326129.1 or WP_025248445.1

196. D-xylose transport via diffusion (extracellular to periplasm) (XYLtex)
   D-Xylose [extracellular space] <=> D-Xylose [periplasm]
   Genes: WP_014325885.1 or WP_014326129.1 or WP_025248445.1

197. L-xylulose transport via diffusion (extracellular to periplasm) (XYLUtex)
   L-Xylulose [extracellular space] <=> L-Xylulose [periplasm]
   Genes: WP_014325885.1 or WP_014326129.1 or WP_025248445.1

198. Zinc (Zn+2) transport via diffusion (extracellular to periplasm) (Zn2tex)
   Zinc [extracellular space] <=> Zinc [periplasm]
   Genes: WP_014325885.1 or WP_014326129.1 or WP_025248445.1